Organism: Calamus simplicifolius
Source: MapMan bin assignment (PLAZA 5.0)

Genes assigned to this bin (3):
- CALSI_Maker00009859
- CALSI_Maker00042915
- CALSI_Maker00011945

MapMan bin: Chromatin organisation > organelle machinery > plastid nucleoid-associated activities > DNA-binding factor (PEND)
Identifier: 12.6.2.1
Parent bin: Chromatin organisation > organelle machinery > plastid nucleoid-associated activities
